Siroheme biosynthesis in Amedibacterium intestinale

Class: Porphyrin-containing compound metabolism. Proteins placed by automatic annotation (unreviewed entries).

Other members. Genes: Aargi30884_00640 (A0A6N4TEV8)
